# Amino sugar and nucleotide sugar metabolism - Candidatus Methanomassiliicoccus intestinalis Issoire-Mx1
KEGG pathway mer00520
Organism: Candidatus Methanomassiliicoccus intestinalis Issoire-Mx1 (Prokaryotes > Archaea > Thermoplasmatota > Methanomassiliicoccus)
Genes are placed on KEGG's reference pathway by orthology. The organism may not use every step.
Class: Metabolism > Glycan biosynthesis and metabolism

UDP-GlcNAc biosynthesis, prokaryotes, Fru-6P => UDP-GlcNAc (module M00909, complete in this genome):
Step 1: D-Fructose 6-phosphate => D-Glucosamine 6-phosphate. L-Glutamine + D-Fructose 6-phosphate <=> L-Glutamate + D-Glucosamine 6-phosphate (R00768, EC 2.6.1.16). Catalysed by glutamine---fructose-6-phosphate transaminase (isomerizing): MMINT_04180.
Step 2: D-Glucosamine 6-phosphate <=> alpha-D-Glucosamine 1-phosphate. alpha-D-Glucosamine 1-phosphate <=> D-Glucosamine 6-phosphate (R02060, EC 5.4.2.10). Catalysed by phosphoglucosamine mutase: MMINT_02660.
Step 3: alpha-D-Glucosamine 1-phosphate => N-Acetyl-alpha-D-glucosamine 1-phosphate. Acetyl-CoA + alpha-D-Glucosamine 1-phosphate <=> CoA + N-Acetyl-alpha-D-glucosamine 1-phosphate (R05332, EC 2.3.1.157). Catalysed by UDP-N-acetylglucosamine diphosphorylase / glucose-1-phosphate thymidylyltransferase / UDP-N-acetylgalactosamine diphosphorylase / glucosamine-1-phosphate N-acetyltransferase / galactosamine-1-phosphate N-acetyltransferase: MMINT_02670.
Step 4: N-Acetyl-alpha-D-glucosamine 1-phosphate => UDP-N-acetyl-alpha-D-glucosamine. UTP + N-Acetyl-alpha-D-glucosamine 1-phosphate <=> Diphosphate + UDP-N-acetyl-alpha-D-glucosamine (R00416, EC 2.7.7.23). Catalysed by UDP-N-acetylglucosamine diphosphorylase / glucose-1-phosphate thymidylyltransferase / UDP-N-acetylgalactosamine diphosphorylase / glucosamine-1-phosphate N-acetyltransferase / galactosamine-1-phosphate N-acetyltransferase: MMINT_02670.

GDP-Man biosynthesis, Fru-6P => GDP-Man (module M01000, complete in this genome):
Step 1: D-Fructose 6-phosphate <=> D-Mannose 6-phosphate. D-Mannose 6-phosphate <=> D-Fructose 6-phosphate (R00772, EC 5.3.1.8). Catalysed by glucose/mannose-6-phosphate isomerase: MMINT_07950.
Step 2: D-Mannose 6-phosphate <=> D-Mannose 1-phosphate (R01818, EC 5.4.2.8). Catalysed by phosphomannomutase / phosphoglucomutase: MMINT_16490.
Step 3: D-Mannose 1-phosphate <=> GDP-mannose. GTP + D-Mannose 1-phosphate <=> Diphosphate + GDP-mannose (R00885, EC 2.7.7.13). Catalysed by mannose-1-phosphate guanylyltransferase: MMINT_00480, MMINT_16470.

UDP-GalNAc biosynthesis, Fru-6P => UDP-GalNAc (module M01002, partly present):
Step 1: D-Fructose 6-phosphate => D-Glucosamine 6-phosphate. Reaction R00768 (MMINT_04180), as in step 1 of module M00909.
Step 2: D-Glucosamine 6-phosphate <=> D-Galactosamine 6-phosphate. Reaction R12220. No gene is listed for this step.
Step 3: D-Galactosamine 6-phosphate <=> alpha-D-Galactosamine 1-phosphate. Reaction R12221. No gene is listed for this step.
Step 4: alpha-D-Galactosamine 1-phosphate => N-Acetyl-alpha-D-galactosamine 1-phosphate. Acetyl-CoA + alpha-D-Galactosamine 1-phosphate <=> CoA + N-Acetyl-alpha-D-galactosamine 1-phosphate (R12242, EC 2.3.1.276). Catalysed by UDP-N-acetylglucosamine diphosphorylase / glucose-1-phosphate thymidylyltransferase / UDP-N-acetylgalactosamine diphosphorylase / glucosamine-1-phosphate N-acetyltransferase / galactosamine-1-phosphate N-acetyltransferase: MMINT_02670.
Step 5: N-Acetyl-alpha-D-galactosamine 1-phosphate <=> UDP-N-acetyl-D-galactosamine. UTP + N-Acetyl-alpha-D-galactosamine 1-phosphate <=> Diphosphate + UDP-N-acetyl-D-galactosamine (R10183, EC 2.7.7.83). Catalysed by UDP-N-acetylglucosamine diphosphorylase / glucose-1-phosphate thymidylyltransferase / UDP-N-acetylgalactosamine diphosphorylase / glucosamine-1-phosphate N-acetyltransferase / galactosamine-1-phosphate N-acetyltransferase: MMINT_02670.

Further reactions:
  N-Acetylmuramic acid 6-phosphate => N-Acetylmuramate. N-Acetylmuramic acid 6-phosphate + H2O <=> N-Acetylmuramate + Orthophosphate (R11785, EC 3.1.3.105). Catalysed by N-acetyl-D-muramate 6-phosphate phosphatase: MMINT_06490.
  alpha-D-Glucose 6-phosphate <=> D-Glucose 1-phosphate. D-Glucose 1-phosphate <=> alpha-D-Glucose 6-phosphate (R00959, EC 5.4.2.2). Catalysed by phosphomannomutase / phosphoglucomutase: MMINT_16490.
  UDP-glucose <=> UDP-alpha-D-galactose (R00291, EC 5.1.3.2). Catalysed by UDP-glucose 4-epimerase: MMINT_13920, MMINT_05390.
  alpha-D-Glucose 6-phosphate <=> beta-D-Fructose 6-phosphate (R02740, EC 5.3.1.9). Catalysed by glucose/mannose-6-phosphate isomerase: MMINT_07950.
  alpha-D-Glucose 6-phosphate <=> D-Fructose 6-phosphate (R13199, EC 5.3.1.9). Catalysed by glucose/mannose-6-phosphate isomerase: MMINT_07950.
  D-Glucose 1-phosphate => dTDP-glucose. dTTP + D-Glucose 1-phosphate <=> Diphosphate + dTDP-glucose (R02328, EC 2.7.7.24). Catalysed by UDP-N-acetylglucosamine diphosphorylase / glucose-1-phosphate thymidylyltransferase / UDP-N-acetylgalactosamine diphosphorylase / glucosamine-1-phosphate N-acetyltransferase / galactosamine-1-phosphate N-acetyltransferase: MMINT_02670.

Modules complete in this genome:
  UDP-GlcNAc biosynthesis, prokaryotes, Fru-6P => UDP-GlcNAc (M00909)
  GDP-Man biosynthesis, Fru-6P => GDP-Man (M01000)
